Organism: Paenibacillus polymyxa SC2, genome GCF_000164985.3 (Bacilli); 6 of 12 orthologous groups of one pathway present.

- CpaA, Flp/Tad pilus assembly peptidase CpaA/TadV (COG4960): PPSC2_RS35255 (WP_013369967.1, 170 aa)
- CpaB, Flp/Tad pilus assembly protein CpaB/RcpC (COG3745): PPSC2_RS56125 (WP_013385952.1, 273 aa), PPSC2_RS56465 (WP_013385878.1, 291 aa)
- CpaF, Flp/Tad pilus assembly ATPase CpaF/TadA (COG4962): PPSC2_RS35220 (WP_013369960.1, 415 aa), PPSC2_RS42355 (WP_013371475.1, 611 aa), PPSC2_RS56115 (WP_013385953.1, 466 aa), PPSC2_RS56170 (WP_013385943.1, 247 aa), PPSC2_RS56475 (WP_013385876.1, 534 aa)
- TadB, Flp/Tad pilus assembly platform protein TadB (COG4965): PPSC2_RS35225 (WP_013369961.1, 263 aa), PPSC2_RS35230 (WP_080567854.1, 294 aa), PPSC2_RS56105 (WP_013385955.1, 292 aa), PPSC2_RS56110 (WP_148554198.1, 238 aa), PPSC2_RS56480 (WP_148554219.1, 316 aa)
- TadD, Flp/Tad pilus assembly pilotin TadD, contains TPR repeats (COG5010): PPSC2_RS43145 (WP_013371640.1, 210 aa), PPSC2_RS51735 (WP_013373383.1, 942 aa), PPSC2_RS53975 (WP_016324926.1, 140 aa)
- TadE, Flp/Tad pilus assembly protein TadE/TadG (TadG includes C-terminal von Willebrand factor A (vWFA) domain) (COG4961): PPSC2_RS35240 (WP_013369964.1, 222 aa)
Not found in this genome: CpaC (COG4964), CpaE (COG4963), Flp (COG3847), RcpB (COG6008), TadC (COG2064), TadF (COG6007)

Pathway or system: Flp/Tad pili.
